One subsystem of 2585119.3 (emmamglass/ProbioticsAndWomensHealth), a genome-scale metabolic model of Alistipes dispar: 12 reactions and 31 genes.
The model file names no subsystems; reactions are grouped by the subsystem or pathway that their identifiers have in BiGG, VMH, KEGG or MetaCyc, so a group may be only a fragment of its pathway.
Gene identifiers with a prefix, such as aswu:HUW51_05890, appear to be sequence matches in KEGG and can belong to other species.

1. chitobiose N-acetylglucosaminohydrolase, EC 3.2.1.52
   H2O + Chitobiose <=> 2 N-Acetyl-beta-D-glucosamine  (cytosol)
   Genes: aswu:HUW51_05890 or afd:Alfi_0052 or mrub:DEO27_011505 or erm:EYR00_13265 or fbe:FF125_09250 or abra:BN85314460 or ecog:FIV45_17100 or smb:smi_1537 or ada:A5CPEGH6_17590 or ada:A5CPEGH6_16540 or ada:A5CPEGH6_09800 or gdj:Gdia_1396 or bxy:BXY_17860 or ada:A5CPEGH6_22540 or bth:BT_3598 or aaxa:NCTC10138_00181 or ada:A5CPEGH6_04600 or ada:A5CPEGH6_09790

2. N-acetyl-D-glucosamine 2-epimerase, EC 5.1.3.8
   N-Acetyl-beta-D-glucosamine <=> N-Acetyl-D-mannosamine  (cytosol)
   Genes: ada:A5CPEGH6_12150

3. CTP:N-acetylneuraminate cytidylyltransferase, EC 2.7.7.43
   5-acetamido-3,5-dideoxy-D-glycero-beta-D-galacto-non-2-ulopyranosonate + CTP => CMP-N-acetylneuraminate + PPi + H+  (cytosol)
   Genes: mix:AB663_000206 or ag:WP_005897387

4. Ctp:N-Glycoloylneuraminate Cytidylyltransferase, EC 2.7.7.43
   NeuNGc + CTP => CMP-NeuNGc + PPi + H+  (cytosol)
   Genes: mix:AB663_000206 or ag:WP_005897387

5. Udp-4-Deoxy-4-Formamido-L-Arabinose:Undecaprenyl-Phosphate 4-Deoxy-4-Formamido-L-Arabinosyltransferase, EC 2.4.2.-, 2.7.8.30
   UDP-L-Ara4FN + H+ + Undecaprenylphosphate <=> Undecaprenyl phosphate alpha-L-Ara4FN + UDP  (cytosol)
   Genes: dao:Desac_2864

6. N-Acetylmuramate 6-Phosphate Hydro-Lyase (N-Acetyl-D-Glucosamine 6-Phosphate Forming), EC 4.2.1.126
   2-acetamido-3-O-[(1R)-1-carboxylatoethyl]-2-deoxy-6-O-phosphonato-beta-D-glucopyranose + H2O <=> D-Lactate + N-Acetyl-D-glucosamine 6-phosphate  (cytosol)
   Genes: ada:A5CPEGH6_18280

7. N-Acetyl-D-glucosamine-6-phosphate amidohydrolase, EC 3.5.1.25
   H2O + N-Acetyl-D-glucosamine 6-phosphate <=> Acetate + D-Glucosamine phosphate  (cytosol)
   Genes: ada:A5CPEGH6_10320

8. D-Glucosamine-6-Phosphate Aminohydrolase (Ketol Isomerizing), EC 3.5.99.6
   D-Glucosamine phosphate + H2O <=> 6-O-phosphonato-beta-D-fructofuranose + NH3  (cytosol)
   Genes: ada:A5CPEGH6_19280 or ada:A5CPEGH6_10310 or ada:A5CPEGH6_19290

9. Atp:D-Glucosamine 6-Phosphotransferase, EC 2.7.1.1, 2.7.1.8
   GLUM + ATP <=> ADP + H+ + D-Glucosamine phosphate  (cytosol)
   Genes: ada:A5CPEGH6_18290

10. Phosphoenolpyruvate:Udp-N-Acetyl-D-Glucosamine 1-Carboxyvinyl-Transferase, EC 2.5.1.7
   UDP-N-acetylglucosamine + Phosphoenolpyruvate => UDP-N-acetylglucosamine enolpyruvate + Phosphate  (cytosol)
   Genes: ada:A5CPEGH6_12670 or paus:NCTC13651_01229

11. UDP-N-acetylmuramate:NADP+ oxidoreductase, EC 1.1.1.158, 1.3.1.98
   UDP-MurNAc + NADP <=> NADPH + H+ + UDP-N-acetylglucosamine enolpyruvate  (cytosol)
   Genes: ada:A5CPEGH6_07270

12. UDP-N-acetylmuramate:NADP+ oxidoreductase, EC 1.1.1.158, 1.3.1.98
   UDP-MurNAc + NAD <=> NADH + H+ + UDP-N-acetylglucosamine enolpyruvate  (cytosol)
   Genes: ada:A5CPEGH6_07270

Subsystem: Amino sugar and nucleotide sugar metabolism